# Predicted complex CNPPD1-DNAH17-IFNA8-OMA1
Organism: Homo sapiens
Complex Portal accession: CPX-19345

Components:
IFNA8 (Interferon alpha-8, UniProt P32881)
OMA1 (Metalloendopeptidase OMA1, mitochondrial, UniProt Q96E52)
CNPPD1 (Protein CNPPD1, UniProt Q9BV87)
DNAH17 (Dynein axonemal heavy chain 17, UniProt Q9UFH2)

hu.MAP: huMAP3_14827.1
Evidence: machine learning method evidence used in automatic assertion (ECO:0008004)